A KEGG organism pathway
Organism: Leptospira kobayashii (Prokaryotes > Bacteria > Spirochaetota > Leptospira)
Genes are placed on KEGG's reference pathway by orthology. The organism may not use every step.

## Reaction sequence 1
1) alpha-D-Glucose => alpha-D-Glucose 6-phosphate. ATP + alpha-D-Glucose <=> ADP + alpha-D-Glucose 6-phosphate (R01786, EC 2.7.1.2). Catalysed by glucokinase: nagC (LPTSP3_g14530).
2) alpha-D-Glucose 6-phosphate <=> D-Glucose 1-phosphate. D-Glucose 1-phosphate <=> alpha-D-Glucose 6-phosphate (R00959, EC 5.4.2.2). Catalysed by phosphoglucomutase: manB_1 (LPTSP3_g23760).
3) D-Glucose 1-phosphate <=> UDP-glucose. UTP + D-Glucose 1-phosphate <=> Diphosphate + UDP-glucose (R00289, EC 2.7.7.9). Catalysed by UTP--glucose-1-phosphate uridylyltransferase: galF (LPTSP3_g37380).

## Reaction sequence 2
1) D-Fructose 6-phosphate <=> D-Mannose 6-phosphate. D-Mannose 6-phosphate <=> D-Fructose 6-phosphate (R00772, EC 5.3.1.8). Catalysed by mannose-6-phosphate isomerase: manA (LPTSP3_g03360).
2) D-Mannose 6-phosphate <=> D-Mannose 1-phosphate (R01818, EC 5.4.2.8). Catalysed by phosphomannomutase: manB_2 (LPTSP3_g30450).
3) D-Mannose 1-phosphate <=> GDP-mannose. GTP + D-Mannose 1-phosphate <=> Diphosphate + GDP-mannose (R00885, EC 2.7.7.13). Catalysed by mannose-1-phosphate guanylyltransferase: manC (LPTSP3_g30750).

## Reaction sequence 3 (genes listed for only part of it)
1) D-Fructose 6-phosphate => D-Glucosamine 6-phosphate. L-Glutamine + D-Fructose 6-phosphate <=> L-Glutamate + D-Glucosamine 6-phosphate (R00768, EC 2.6.1.16). Catalysed by glutamine---fructose-6-phosphate transaminase (isomerizing): glmS (LPTSP3_g30440).
2) D-Glucosamine 6-phosphate <=> alpha-D-Glucosamine 1-phosphate. Reaction R02060. No gene is listed for this step.
3) alpha-D-Glucosamine 1-phosphate => N-Acetyl-alpha-D-glucosamine 1-phosphate. Reaction R05332. No gene is listed for this step.
4) N-Acetyl-alpha-D-glucosamine 1-phosphate => UDP-N-acetyl-alpha-D-glucosamine. UTP + N-Acetyl-alpha-D-glucosamine 1-phosphate <=> Diphosphate + UDP-N-acetyl-alpha-D-glucosamine (R00416, EC 2.7.7.23). Catalysed by UDP-N-acetylglucosamine pyrophosphorylase: glmU (LPTSP3_g01900).
5) UDP-N-acetyl-alpha-D-glucosamine => UDP-N-acetyl-3-(1-carboxyvinyl)-D-glucosamine. Phosphoenolpyruvate + UDP-N-acetyl-alpha-D-glucosamine <=> UDP-N-acetyl-3-(1-carboxyvinyl)-D-glucosamine + Orthophosphate (R00660, EC 2.5.1.7). Catalysed by UDP-N-acetylglucosamine 1-carboxyvinyltransferase: murA (LPTSP3_g25780).
6) UDP-N-acetyl-3-(1-carboxyvinyl)-D-glucosamine => UDP-N-acetylmuramate. UDP-N-acetylmuramate + NAD+ <=> UDP-N-acetyl-3-(1-carboxyvinyl)-D-glucosamine + NADH + H+ (R03191, EC 1.3.1.98). Catalysed by UDP-N-acetylmuramate dehydrogenase: murB (LPTSP3_g35040). Alternatively: UDP-N-acetylmuramate + NADP+ <=> UDP-N-acetyl-3-(1-carboxyvinyl)-D-glucosamine + NADPH + H+ (R03192, EC 1.3.1.98). Catalysed by UDP-N-acetylmuramate dehydrogenase: murB.

## Reaction sequence 4 (genes listed for only part of it)
1) UDP-glucose => UDP-glucuronate. UDP-glucose + H2O + 2 NAD+ <=> UDP-glucuronate + 2 NADH + 2 H+ (R00286, EC 1.1.1.22). Catalysed by UDPglucose 6-dehydrogenase: ugd (LPTSP3_g26120).
2) UDP-glucuronate => UDP-D-xylose. UDP-glucuronate <=> UDP-D-xylose + CO2 (R01384, EC 4.1.1.35). Catalysed by UDP-glucuronate decarboxylase: wcaG_3 (LPTSP3_g33780).
3) UDP-D-xylose <=> UDP-L-arabinose. Reaction R01473. No gene is listed for this step.

## Further reactions
alpha-D-Galactose => alpha-D-Galactose 1-phosphate. ATP + alpha-D-Galactose <=> ADP + alpha-D-Galactose 1-phosphate (R01092, EC 2.7.1.6). Catalysed by galactokinase: galK (LPTSP3_g00650).
UDP-glucose <=> UDP-alpha-D-galactose (R00291, EC 5.1.3.2). Catalysed by UDP-glucose 4-epimerase: galE (LPTSP3_g32600).
Chitobiose => N-Acetyl-D-glucosamine. Chitobiose + H2O <=> 2 N-Acetyl-D-glucosamine (R00022, EC 3.2.1.52). Catalysed by beta-N-acetylhexosaminidase: bglX (LPTSP3_g25750).
alpha-D-Glucose 6-phosphate <=> beta-D-Fructose 6-phosphate (R02740, EC 5.3.1.9). Catalysed by glucose-6-phosphate isomerase: pgi (LPTSP3_g00660).
alpha-D-Glucose 6-phosphate <=> D-Fructose 6-phosphate (R13199, EC 5.3.1.9). Catalysed by glucose-6-phosphate isomerase: pgi.
D-Glucose 1-phosphate <=> ADP-glucose. ATP + D-Glucose 1-phosphate <=> Diphosphate + ADP-glucose (R00948, EC 2.7.7.27). Catalysed by glucose-1-phosphate adenylyltransferase: glgC (LPTSP3_g20050).
D-Glucose 1-phosphate <=> CDP-glucose. CTP + D-Glucose 1-phosphate <=> Diphosphate + CDP-glucose (R00956, EC 2.7.7.33). Catalysed by glucose-1-phosphate cytidylyltransferase: LPTSP3_g21040.
D-Glucose 1-phosphate => dTDP-glucose. dTTP + D-Glucose 1-phosphate <=> Diphosphate + dTDP-glucose (R02328, EC 2.7.7.24). Catalysed by glucose-1-phosphate thymidylyltransferase: rfbA (LPTSP3_g21480), LPTSP3_g30430.

The pathway described above: Amino sugar and nucleotide sugar metabolism - Leptospira kobayashii
KEGG pathway lkb00520
Class: Metabolism > Glycan biosynthesis and metabolism

## Modules complete in this genome
UDP-Glc biosynthesis, Glc => UDP-Glc (M00549)
GDP-Man biosynthesis, Fru-6P => GDP-Man (M01000)
